Vitamin B6 metabolism - Candidatus Campylobacter infans
KEGG pathway cinf00750
Organism: Candidatus Campylobacter infans (Prokaryotes > Bacteria > Campylobacterota > Campylobacter)
Projected from a reference pathway through KEGG orthologs, so not all of it need apply to this organism.
Class: Metabolism > Metabolism of cofactors and vitamins

## Pyridoxal phosphate biosynthesis, erythrose-4P => pyridoxal-P (module M00124, partly present)
Step 1: D-Erythrose 4-phosphate <=> 4-Phospho-D-erythronate. Reaction R01825. No gene is listed for this step.
Step 2: 4-Phospho-D-erythronate <=> 2-Oxo-3-hydroxy-4-phosphobutanoate. Reaction R04210. No gene is listed for this step.
Step 3: 2-Oxo-3-hydroxy-4-phosphobutanoate <=> O-Phospho-4-hydroxy-L-threonine. O-Phospho-4-hydroxy-L-threonine + 2-Oxoglutarate <=> 2-Oxo-3-hydroxy-4-phosphobutanoate + L-Glutamate (R05085, EC 2.6.1.52). Catalysed by phosphoserine aminotransferase: serC (CINF_1524).
Step 4: O-Phospho-4-hydroxy-L-threonine => 2-Amino-3-oxo-4-phosphonooxybutyrate. O-Phospho-4-hydroxy-L-threonine + NAD+ <=> 2-Amino-3-oxo-4-phosphonooxybutyrate + NADH + H+ (R05681, EC 1.1.1.262). Catalysed by 4-hydroxythreonine-4-phosphate dehydrogenase: pdxA (CINF_1305).
Step 5: 2-Amino-3-oxo-4-phosphonooxybutyrate => 3-Amino-2-oxopropyl phosphate. 2-Amino-3-oxo-4-phosphonooxybutyrate <=> 3-Amino-2-oxopropyl phosphate + CO2 (R07406, EC 1.1.1.262). Catalysed by 4-hydroxythreonine-4-phosphate dehydrogenase: pdxA.
Step 6: 3-Amino-2-oxopropyl phosphate => Pyridoxine phosphate. 3-Amino-2-oxopropyl phosphate + 1-Deoxy-D-xylulose 5-phosphate <=> Pyridoxine phosphate + Orthophosphate + 2 H2O (R05838, EC 2.6.99.2). Catalysed by pyridoxine 5-phosphate synthase: pdxJ (CINF_0882).
Step 7: Pyridoxine phosphate => Pyridoxal phosphate. Reaction R00278. No gene is listed for this step.

## Further reactions
  O-Phospho-4-hydroxy-L-threonine => 4-Hydroxy-L-threonine. O-Phospho-4-hydroxy-L-threonine + H2O <=> 4-Hydroxy-L-threonine + Orthophosphate (R05086, EC 4.2.3.1). Catalysed by threonine synthase: thrC (CINF_0704).
